N-acetylneuraminate degradation in Culicoidibacter larvae

Class: Amino-sugar metabolism. Proteins placed by automatic annotation (unreviewed entries).

Sub-pathway: D-fructose 6-phosphate from N-acetylneuraminate
Step 3 of 5: N-acylglucosamine-6-phosphate 2-epimerase (EC 5.1.3.9). Genes: nanE (FEZ08_05060, A0A5R8QDW0), nanE (FEZ08_02375, A0A5R8QJP6)
  an N-acyl-D-glucosamine 6-phosphate = an N-acyl-D-mannosamine 6-phosphate [RHEA:23932]
Step 5 of 5: glucosamine-6-phosphate deaminase (EC 3.5.99.6). Genes: nagB (FEZ08_06985, A0A5R8QBR1)
  alpha-D-glucosamine 6-phosphate + H2O = beta-D-fructose 6-phosphate + NH4(+) [RHEA:12172]
